Cell cycle organisation > mitosis and meiosis > metaphase to anaphase transition > Anaphase-Promoting Complex/Cyclosome (APC/C)-dependent ubiquitination > APC/C E3 ubiquitin protein ligase complex > platform subcomplex > component APC1
Glycine max, MapMan bin assignment (PLAZA 5.0)

Identifier: 13.3.3.1.1.1.1
Parent bin: Cell cycle organisation > mitosis and meiosis > metaphase to anaphase transition > Anaphase-Promoting Complex/Cyclosome (APC/C)-dependent ubiquitination > APC/C E3 ubiquitin protein ligase complex > platform subcomplex

Genes assigned to this bin (2):
- Glyma.02G258100
- LOC100818647 (anaphase-promoting complex subunit 1)
